A KEGG organism pathway
Organism: Vibrio tapetis subsp. tapetis (Prokaryotes > Bacteria > other Gammaproteobacteria > Vibrio)
The steps and any description are KEGG's general ones. This genome's genes are matched to them by orthology.

Reaction sequence 1:
1. Pimeloyl-[acyl-carrier protein] => 8-Amino-7-oxononanoate. Pimeloyl-[acyl-carrier protein] + L-Alanine <=> 8-Amino-7-oxononanoate + Acyl-carrier protein + CO2 (R10124, EC 2.3.1.47). Catalysed by 8-amino-7-oxononanoate synthase: bioF (A1086).
2. New starting compound: Pimeloyl-CoA => 8-Amino-7-oxononanoate. Pimeloyl-CoA + L-Alanine <=> 8-Amino-7-oxononanoate + CoA + CO2 (R03210, EC 2.3.1.47). Catalysed by 8-amino-7-oxononanoate synthase: bioF.
3. 8-Amino-7-oxononanoate => 7,8-Diaminononanoate. S-Adenosyl-L-methionine + 8-Amino-7-oxononanoate <=> S-Adenosyl-4-methylthio-2-oxobutanoate + 7,8-Diaminononanoate (R03231, EC 2.6.1.62). Catalysed by adenosylmethionine---8-amino-7-oxononanoate aminotransferase: bioA (A1088).
4. 7,8-Diaminononanoate => Dethiobiotin. ATP + 7,8-Diaminononanoate + CO2 <=> ADP + Orthophosphate + Dethiobiotin (R03182, EC 6.3.3.3). Catalysed by dethiobiotin synthetase: bioD (A1084).
5. Dethiobiotin => Biotin. Dethiobiotin + Sulfur donor + 2 S-Adenosyl-L-methionine + 2 e- + 2 H+ <=> Biotin + 2 L-Methionine + 2 5'-Deoxyadenosine (R01078, EC 2.8.1.6). Catalysed by biotin synthase: bioB (A1087).

Reaction sequence 2 (genes listed for only part of it):
1. Malonyl-[acyl-carrier protein] => Malonyl-[acp] methyl ester. S-Adenosyl-L-methionine + Malonyl-[acyl-carrier protein] <=> S-Adenosyl-L-homocysteine + Malonyl-[acp] methyl ester (R09543, EC 2.1.1.197). Catalysed by malonyl-CoA O-methyltransferase: bioC (A1085).
2. Malonyl-[acp] methyl ester => 3-Ketoglutaryl-[acp] methyl ester. Malonyl-[acp] methyl ester + Malonyl-[acyl-carrier protein] <=> 3-Ketoglutaryl-[acp] methyl ester + CO2 + Acyl-carrier protein (R10115, EC 2.3.1.179, 2.3.1.41). Catalysed by 3-oxoacyl-[acyl-carrier-protein] synthase I: fabB (A2167); 3-oxoacyl-[acyl-carrier-protein] synthase II: fabF (A1128).
3. 3-Ketoglutaryl-[acp] methyl ester => 3-Hydroxyglutaryl-[acp] methyl ester. 3-Ketoglutaryl-[acp] methyl ester + NADPH + H+ <=> 3-Hydroxyglutaryl-[acp] methyl ester + NADP+ (R10116, EC 1.1.1.100). Catalysed by 3-oxoacyl-[acyl-carrier protein] reductase: fabG (A1130), fabG (B0097).
4. 3-Hydroxyglutaryl-[acp] methyl ester => Enoylglutaryl-[acp] methyl ester. 3-Hydroxyglutaryl-[acp] methyl ester <=> Enoylglutaryl-[acp] methyl ester + H2O (R10117, EC 4.2.1.59). Catalysed by 3-hydroxyacyl-[acyl-carrier-protein] dehydratase: fabZ (A2333).
5. Enoylglutaryl-[acp] methyl ester => Glutaryl-[acp] methyl ester. Reaction R10118. No gene is listed for this step.
6. Glutaryl-[acp] methyl ester => 3-Ketopimeloyl-[acp] methyl ester. Glutaryl-[acp] methyl ester + Malonyl-[acyl-carrier protein] <=> 3-Ketopimeloyl-[acp] methyl ester + CO2 + Acyl-carrier protein (R10119, EC 2.3.1.179, 2.3.1.41). Catalysed by 3-oxoacyl-[acyl-carrier-protein] synthase I: fabB; 3-oxoacyl-[acyl-carrier-protein] synthase II: fabF.
7. 3-Ketopimeloyl-[acp] methyl ester => 3-Hydroxypimeloyl-[acp] methyl ester. 3-Ketopimeloyl-[acp] methyl ester + NADPH + H+ <=> 3-Hydroxypimeloyl-[acp] methyl ester + NADP+ (R10120, EC 1.1.1.100). Catalysed by 3-oxoacyl-[acyl-carrier protein] reductase: fabG.
8. 3-Hydroxypimeloyl-[acp] methyl ester => Enoylpimeloyl-[acp] methyl ester. 3-Hydroxypimeloyl-[acp] methyl ester <=> Enoylpimeloyl-[acp] methyl ester + H2O (R10121, EC 4.2.1.59). Catalysed by 3-hydroxyacyl-[acyl-carrier-protein] dehydratase: fabZ.
9. Enoylpimeloyl-[acp] methyl ester => Pimeloyl-[acyl-carrier protein] methyl ester. Reaction R10122. No gene is listed for this step.
10. Pimeloyl-[acyl-carrier protein] methyl ester => Pimeloyl-[acyl-carrier protein]. Pimeloyl-[acyl-carrier protein] methyl ester + H2O <=> Pimeloyl-[acyl-carrier protein] + Methanol (R09725, EC 3.1.1.85). Catalysed by pimeloyl-[acyl-carrier protein] methyl ester esterase: bioH (A3103).

Further reactions:
- 8-Amino-7-(carboxyamino)nonanoate => Dethiobiotin. 8-Amino-7-(carboxyamino)nonanoate + ATP <=> Dethiobiotin + ADP + Orthophosphate (R12934, EC 6.3.3.3). Catalysed by dethiobiotin synthetase: bioD.

Name of this pathway: Biotin metabolism - Vibrio tapetis subsp. tapetis
KEGG pathway vta00780
Class: Metabolism > Metabolism of cofactors and vitamins

Biotin (vitamin H or vitamin B7) is the essential cofactor of biotin-dependent carboxylases, such as pyruvate carboxylase and acetyl-CoA carboxylase. Mammals cannot synthesize biotin, while in bacteria, fungi, and plants it is synthesized from pimelate thioester through different pathways. In E. coli and many organisms, pimelate thioester is derived from malonyl-ACP. The pathway starts with the methylation to malonyl-ACP methyl ester, followed by the fatty acid chain elongation cycle to form pimeloyl-ACP methyl ester, which is then demethylated to form pimeloyl-ACP. Pimeloyl-ACP is converted to biotin through the final four steps in the biotin bicyclic ring assembly, which are conserved among biotin-producing organisms. In B. subtilis, biotin is derived from pimeloyl-ACP formed by oxidative cleavage of long-chain acyl-ACPs. Some bacteria synthesize biotin from pimeloyl-CoA derived from pimelate. Biotin is covalently attached to biotin-dependent carboxylase by biotin protein ligase, also known as holocarboxylase synthase in mammals, to form an active holocarboxylase. After degradation of the biotinylated carboxylase into biocytin, it is further degraded by biotinidase to release free biotin, which is recycled in holocarboxylase synthesis. Biotin is catabolized by beta-oxidation of the valeric acid side chain or oxidation of sulfur in the heterocyclic ring.

Modules complete in this genome:
- Biotin biosynthesis, pimeloyl-ACP/CoA => biotin (M00123)
